Nucleotide metabolism > purines > phosphotransfers
Asparagus officinalis, MapMan bin assignment (PLAZA 5.0)

Identifier: 6.1.4
Parent bin: Nucleotide metabolism > purines
Child terms with annotated genes: Nucleotide metabolism > purines > phosphotransfers > adenylate kinase (6); Nucleotide metabolism > purines > phosphotransfers > guanylate kinase (10)

Nucleotide metabolism > purines > phosphotransfers > adenylate kinase (6):
evm.TU.AsparagusV1_01.1021.V1.1, evm.TU.AsparagusV1_04.558.V1.1, evm.TU.AsparagusV1_05.3335.V1.1, evm.TU.AsparagusV1_05.66.V1.1, evm.TU.AsparagusV1_08.2053.V1.1, evm.TU.AsparagusV1_10.985.V1.1

Nucleotide metabolism > purines > phosphotransfers > guanylate kinase (10):
- evm.TU.AsparagusV1_02.2089.V1.1
- evm.TU.AsparagusV1_03.2743.V1.1
- evm.TU.AsparagusV1_05.1837.V1.1
- evm.TU.AsparagusV1_05.2553.V1.1
- evm.TU.AsparagusV1_06.1168.V1.1
- evm.TU.AsparagusV1_06.920.V1.1
- evm.TU.AsparagusV1_08.2678.V1.1
- evm.TU.AsparagusV1_08.3370.V1.1
- evm.TU.AsparagusV1_08.982.V1.1
- evm.TU.AsparagusV1_Unassigned.289.V1.1
